Clusters of the STRING functional association network
Organism: Bacillus spizizenii TU-B-10

Mixed, incl. Bacterial extracellular solute-binding protein, and Binding-protein-dependent transport system inner membrane component: GYO_RS26190, yesM, GYO_RS26205, GYO_RS26210, GYO_RS26215, yesR, yesS, rhgT, GYO_RS26235, GYO_RS26240, rhgW, GYO_RS26270, GYO_RS26275, GYO_RS26280, rmgP, GYO_RS37090, GYO_RS37095, GYO_RS37100
Mixed, incl. Protein of unknown function DUF624, and Helix_turn_helix, arabinose operon control protein: GYO_RS26190, yesM, GYO_RS26205, GYO_RS26210, GYO_RS26215, yesR, yesS, rhgT, GYO_RS26235, GYO_RS26240, rhgW
Mixed, incl. Glycosyl Hydrolase Family 88, and Rhamnogalacturonan acetylesterase RhgT-like: GYO_RS26205, GYO_RS26210, GYO_RS26215, yesR, yesS, rhgT, GYO_RS26235
Bacterial extracellular solute-binding protein, and Binding-protein-dependent transport system inner membrane component: GYO_RS26270, GYO_RS26275, GYO_RS26280, rmgP, GYO_RS37095, GYO_RS37100
Mixed, incl. Polysaccharide degradation, and Lytic transglycolase: rhgX, GYO_RS26255, GYO_RS26265, GYO_RS26510, GYO_RS31750, GYO_RS32050, exlX, GYO_RS32340, xynA, bglS, pelC
Mixed, incl. Pectate lyase activity, and Xylan degradation: rhgX, GYO_RS26255, GYO_RS26265, GYO_RS26510, GYO_RS31750, pelC
Polysaccharide degradation, and Lytic transglycolase: GYO_RS32050, exlX, GYO_RS32340, xynA, bglS
Galactosidase activity, and Hexokinase activity: yesZ, galM, glcK, ganB, ganA
Mixed, incl. NAD(P)H-binding , and Manganese catalase: GYO_RS26155, GYO_RS26160, GYO_RS26165, cotJA, cotJB, cotJC, GYO_RS26185
Mixed, incl. Pentose metabolic process, and Glycosyl hydrolases family 43: lyxE, GYO_RS31725, xynB, xylR, xylA, xylB, abfB, cstA, GYO_RS36420, GYO_RS36425, GYO_RS36430, abfA, araQ, araP, araN, egsA, araL, araD, araB, araA, GYO_3131, abnA, GYO_RS36485, araE, GYO_3722, GYO_RS40495
Mixed, incl. Arabinose metabolic process, and Response to starvation: abfB, cstA, GYO_RS36420, GYO_RS36425, GYO_RS36430, abfA, araQ, araP, araN, egsA, araL, araD, araB, araA, GYO_3131, abnA, GYO_RS36485, araE, GYO_3722, GYO_RS40495
Mixed, incl. Arabinose metabolic process, and 3-dehydroquinate synthase activity: abfB, abfA, araQ, araP, araN, egsA, araL, araD, araB, araA, abnA, GYO_RS40495
Arabinose catabolic process, and 3-dehydroquinate synthase activity: egsA, araL, araD, araB, araA
D-xylose metabolic process, and Xylanase activity: lyxE, GYO_RS31725, xynB, xylR, xylA, xylB
Mixed, incl. Polysaccharide transport, and Glycosyl hydrolase, family 13, catalytic domain: GYO_RS23975, amyE, pulA, GYO_RS37150, GYO_RS37155, GYO_RS37160, GYO_RS37165, melA, glgP, glgA, glgD, glgC, glgB, GYO_RS37835, GYO_RS38510, frlR, GYO_RS38520, GYO_RS38525, GYO_RS38530, GYO_RS38535, frlB, ganQ, ganP, ganS, pgmB, malL, mdxK, GYO_RS39615, mdxG, mdxF, mdxE, mdxD, GYO_RS39640, msmX
Mixed, incl. Polysaccharide transport, and Alpha-amylase domain: GYO_RS37150, GYO_RS37155, GYO_RS37160, GYO_RS37165, GYO_RS38510, frlR, GYO_RS38520, GYO_RS38525, GYO_RS38530, GYO_RS38535, frlB, ganQ, ganP, ganS, pgmB, malL, mdxK, GYO_RS39615, mdxG, mdxF, mdxE, mdxD, GYO_RS39640, msmX
Maltose transport, and Alpha-amylase domain: ganQ, ganP, ganS, pgmB, malL, mdxK, GYO_RS39615, mdxG, mdxF, mdxE, mdxD, GYO_RS39640, msmX
Maltose transport: ganQ, ganP, ganS, mdxG, mdxF, mdxE, msmX
Alpha-amylase domain, and Protein of unknown function DUF1189: pgmB, malL, mdxK, GYO_RS39615, mdxD
Mixed, incl. Polysaccharide transport, and TOBE domain: GYO_RS37150, GYO_RS37155, GYO_RS37160, GYO_RS37165, GYO_RS38510, frlR, GYO_RS38520, GYO_RS38525, GYO_RS38530, GYO_RS38535, frlB
Mixed, incl. TOBE domain, and GlmS/FrlB, SIS domain 2: GYO_RS38510, GYO_RS38520, GYO_RS38525, GYO_RS38530, GYO_RS38535, frlB
Glycogen metabolic process, and Glycosyl hydrolase, family 13, catalytic domain: GYO_RS23975, amyE, pulA, melA, glgP, glgA, glgD, glgC, glgB, GYO_RS37835
Glycogen metabolic process: glgP, glgA, glgD, glgC, glgB
Mixed, incl. Protein of unknown function DUF624, and Virion: yknT, yobW, GYO_RS37060, GYO_RS37065, GYO_RS37075
Mostly uncharacterized, incl. Spore germination protein GerPA/GerPF, and Protein kinase-like domain superfamily: GYO_RS21625, csfB, GYO_RS21955, prkT, GYO_RS26470, GYO_RS27505, GYO_RS27825, GYO_RS27835, gerPF, gerPE, gerPD, gerPC, gerPB, gerPA, GYO_RS28510, GYO_RS28540, yjcA, spoVIF, ylbD, GYO_RS30425, ylyA, GYO_RS31200, sirA, GYO_RS33585, GYO_RS33590, GYO_RS33595, GYO_RS33920, tasA, GYO_RS34730, GYO_RS34735, GYO_RS34770, GYO_RS34805, GYO_RS34825, vrrA, sda, GYO_RS35885, GYO_RS36095, ysxE, GYO_RS36140, ddcA, gerM, ytrH, ytrI, GYO_RS36980, GYO_RS37000, GYO_RS38100, yutH, GYO_RS38360, GYO_RS40855
Mostly uncharacterized, incl. Protein kinase-like domain superfamily, and Enzyme inhibitor activity: GYO_RS21625, csfB, GYO_RS21955, prkT, GYO_RS27505, GYO_RS27825, GYO_RS28510, GYO_RS28540, spoVIF, ylbD, GYO_RS30425, GYO_RS31200, sirA, GYO_RS34730, GYO_RS34735, GYO_RS34770, GYO_RS34805, GYO_RS34825, vrrA, sda, GYO_RS35885, ysxE, ddcA, gerM, ytrH, ytrI, GYO_RS36980, GYO_RS37000, yutH, GYO_RS38360, GYO_RS40855
Mixed, incl. Protein kinase-like domain superfamily, and Enzyme inhibitor activity: GYO_RS21625, csfB, GYO_RS21955, prkT, GYO_RS27505, GYO_RS27825, sirA, GYO_RS34770, GYO_RS34805, GYO_RS34825, sda, GYO_RS35885, ysxE, gerM, ytrH, ytrI, GYO_RS36980, yutH, GYO_RS38360, GYO_RS40855
Mixed, incl. Spore coat protein S-like, and Kinase inhibitor activity: GYO_RS21625, csfB, GYO_RS27505, GYO_RS27825, sirA, GYO_RS34825, sda, ysxE, GYO_RS36980, yutH, GYO_RS38360, GYO_RS40855
Mixed, incl. Kinase inhibitor activity, and Sporulation lipoprotein YhcN/YlaJ-like: GYO_RS27505, GYO_RS34825, sda, GYO_RS36980, GYO_RS38360
Exoribonuclease activity, and mRNA processing: cshA, yhaM, rnj, rnc, pnpA, rnj-2, rny, rnz, rph, rnr
Spore coat protein S-like, and Negative regulation of DNA replication: GYO_RS21625, sirA, ysxE, yutH, GYO_RS40855
rRNA 3-end processing, and Ribonuclease III domain: yhaM, rnc, rnz, rph, rnr
Mixed, incl. Protein kinase domain, and Peptidase inhibitor activity: GYO_RS21955, prkT, GYO_RS34770, GYO_RS34805, GYO_RS35885, gerM
Mostly uncharacterized, incl. YceG-like family, and Tetratricopeptide repeat: GYO_RS28510, GYO_RS28540, spoVIF, ylbD, GYO_RS30425, GYO_RS31200, GYO_RS34730, GYO_RS34735, vrrA, ddcA, GYO_RS37000
Mixed, incl. Virion: GYO_RS28540, spoVIF, ylbD, GYO_RS30425, vrrA
Mixed, incl. YceG-like family, and Tetratricopeptide repeat: GYO_RS31200, GYO_RS34730, GYO_RS34735, ddcA, GYO_RS37000
Mixed, incl. Spore germination protein GerPA/GerPF, and RRF superfamily: GYO_RS27835, gerPF, gerPE, gerPD, gerPC, gerPB, gerPA, ylyA, GYO_RS33585, GYO_RS33590, GYO_RS33595, tasA, GYO_RS36140, GYO_RS38100
Spore germination protein GerPA/GerPF, and Sporulation resulting in formation of a cellular spore: gerPF, gerPE, gerPD, gerPC, gerPB, gerPA
Mixed, incl. SANT/Myb domain, and ATPase binding: gerD, cwlJ, yhbB, gerR, cotE, GYO_RS34540, GYO_RS34545, safA, spoVID, gerE, sspA, lytH, GYO_RS38380, rsfA, gerQ
Mixed, incl. ATPase binding, and Spore wall: gerD, cwlJ, yhbB, cotE, safA, spoVID, sspA, lytH, rsfA, gerQ
